Organism: Corynebacterium variabile. Proteins placed by automatic annotation (unreviewed entries).

Sub-pathway: (R,R)-butane-2,3-diol from pyruvate
Step 2 of 3: acetolactate decarboxylase (EC 4.1.1.5). Genes: CVAR292_01765 (A0A0X2NNY7)
  (2S)-2-acetolactate + H(+) = (R)-acetoin + CO2 [RHEA:21580]

Pathway: (R,R)-butane-2,3-diol biosynthesis (polyol metabolism) in Corynebacterium variabile.
